A KEGG organism pathway
Organism: Planococcus halotolerans (Prokaryotes > Bacteria > Bacilli > Planococcus)
Genes are placed on KEGG's reference pathway by orthology. The organism may not use every step.
Only part of this genome's gene assignments is listed here.

[Genes]
DNR44_009800: phospho-N-acetylmuramoyl-pentapeptide-transferase [K01000; EC 2.7.8.13]
alr (DNR44_000775): alanine racemase [K01775; EC 5.1.1.1]
DNR44_000815: D-alanine--D-alanine ligase [K01921; EC 6.3.2.4]
murF (DNR44_000810): UDP-N-acetylmuramoyl-tripeptide--D-alanyl-D-alanine ligase [K01929; EC 6.3.2.10]
DNR44_011535: undecaprenyldiphospho-muramoylpentapeptide beta-N-acetylglucosaminyltransferase [K02563; EC 2.4.1.227]
DNR44_000885: D-alanyl-D-alanine carboxypeptidase [K07260; EC 3.4.17.14]
DNR44_008120: hypothetical protein [K07260; EC 3.4.17.14]
DNR44_008475: peptidase M15 [K07260; EC 3.4.17.14]
DNR44_017495: LysM peptidoglycan-binding domain-containing protein [K07260; EC 3.4.17.14]

Name of this pathway: Vancomycin resistance - Planococcus halotolerans
KEGG pathway play01502
Class: Human Diseases > Drug resistance: antimicrobial
